UMP biosynthesis via de novo pathway in Pseudokineococcus marinus

Class: Pyrimidine metabolism. Proteins placed by automatic annotation (unreviewed entries).

Sub-pathway: (S)-dihydroorotate from bicarbonate
Step 1 of 3: carbamoyl-phosphate synthase (glutamine-hydrolyzing) (EC 6.3.5.5); glutaminase (EC 3.5.1.2). Genes: carA (HLB09_06705, A0A849BQI3)
  hydrogencarbonate + L-glutamine + 2 ATP + H2O = carbamoyl phosphate + L-glutamate + 2 ADP + phosphate + 2 H(+) [RHEA:18633]
  L-glutamine + H2O = L-glutamate + NH4(+) [RHEA:15889]
Step 1 of 3: carbamoyl-phosphate synthase (glutamine-hydrolyzing) (EC 6.3.5.5); carbamoyl-phosphate synthase (ammonia) (EC 6.3.4.16). Genes: carB (HLB09_06710, A0A849BN21)
  hydrogencarbonate + L-glutamine + 2 ATP + H2O = carbamoyl phosphate + L-glutamate + 2 ADP + phosphate + 2 H(+) [RHEA:18633]
  hydrogencarbonate + NH4(+) + 2 ATP = carbamoyl phosphate + 2 ADP + phosphate + 2 H(+) [RHEA:18029]
Step 2 of 3: aspartate carbamoyltransferase (EC 2.1.3.2). Genes: pyrB (HLB09_06690, A0A849BPM4)
  carbamoyl phosphate + L-aspartate = N-carbamoyl-L-aspartate + phosphate + H(+) [RHEA:20013]
Step 3 of 3: dihydroorotase (EC 3.5.2.3). Genes: pyrC (HLB09_06695, A0A849BN60)
  (S)-dihydroorotate + H2O = N-carbamoyl-L-aspartate + H(+) [RHEA:24296]

Sub-pathway: UMP from orotate
Step 1 of 2: orotate phosphoribosyltransferase (EC 2.4.2.10). Genes: pyrE (HLB09_08100, A0A849BQF1)
  orotidine 5'-phosphate + diphosphate = orotate + 5-phospho-alpha-D-ribose 1-diphosphate [RHEA:10380]

Not placed at a step:
Member. Genes: pyrD (HLB09_17530, A0A849C5J0)
  (S)-dihydroorotate + A = orotate + AH2 [RHEA:18073]
